Organism: Oryza brachyantha
Source: MapMan bin assignment (PLAZA 5.0)

Genes assigned to this bin (1):
- LOC102723042 (vacuolar protein sorting-associated protein 35B)

MapMan bin: Vesicle trafficking > endocytic trafficking > Retromer-mediated protein recycling > Retromer complex > component VPS35
Identifier: 22.4.2.1.1
Parent bin: Vesicle trafficking > endocytic trafficking > Retromer-mediated protein recycling > Retromer complex
